L-cysteine biosynthesis in Jeotgalicoccus saudimassiliensis

Class: Amino-acid biosynthesis. Proteins placed by automatic annotation (unreviewed entries).

Sub-pathway: L-cysteine from L-serine
Step 1 of 2: serine O-acetyltransferase (EC 2.3.1.30). Genes: cysE (BN1048_01838, A0A078M962)
  L-serine + acetyl-CoA = O-acetyl-L-serine + CoA [RHEA:24560]
Step 2 of 2: cysteine synthase (EC 2.5.1.47). Genes: cysK (BN1048_01816, A0A078M8Z3)
  O-acetyl-L-serine + hydrogen sulfide = L-cysteine + acetate [RHEA:14829]
